Lipid metabolism > phytosterol biosynthesis > phytosterol C4-demethylation complex
Saccharum spontaneum, MapMan bin assignment (PLAZA 5.0)

Identifier: 5.5.2
Parent bin: Lipid metabolism > phytosterol biosynthesis
Child terms with annotated genes: Lipid metabolism > phytosterol biosynthesis > phytosterol C4-demethylation complex > methylsterol monooxygenase component SMO1 (7); Lipid metabolism > phytosterol biosynthesis > phytosterol C4-demethylation complex > methylsterol monooxygenase component SMO2 (3); Lipid metabolism > phytosterol biosynthesis > phytosterol C4-demethylation complex > 3-beta hydroxysteroid dehydrogenase component CSD (16); Lipid metabolism > phytosterol biosynthesis > phytosterol C4-demethylation complex > sterone ketoreductase component SKR (13); Lipid metabolism > phytosterol biosynthesis > phytosterol C4-demethylation complex > scaffold protein component ERG28 (10)

Lipid metabolism > phytosterol biosynthesis > phytosterol C4-demethylation complex > methylsterol monooxygenase component SMO1 (7):
- Sspon.01G0013870-1A
- Sspon.01G0013870-2B
- Sspon.01G0013870-3C
- Sspon.01G0013870-4D
- Sspon.02G0030850-2C
- Sspon.02G0030850-3D
- Sspon.06G0009380-2B

Lipid metabolism > phytosterol biosynthesis > phytosterol C4-demethylation complex > methylsterol monooxygenase component SMO2 (3):
- Sspon.01G0034490-1B
- Sspon.01G0034490-2C
- Sspon.01G0050560-2D

Lipid metabolism > phytosterol biosynthesis > phytosterol C4-demethylation complex > 3-beta hydroxysteroid dehydrogenase component CSD (16):
Sspon.01G0011890-1A, Sspon.01G0011890-1P, Sspon.01G0011890-2B, Sspon.01G0011890-2P, Sspon.01G0011900-1A, Sspon.01G0011900-2B, Sspon.01G0011910-1A, Sspon.01G0011910-3C, Sspon.01G0011910-4D, Sspon.01G0011970-1A, Sspon.01G0011970-2C, Sspon.01G0012060-1A, Sspon.01G0012060-2B, Sspon.01G0053100-1C, Sspon.02G0010190-1A, Sspon.02G0010190-1T

Lipid metabolism > phytosterol biosynthesis > phytosterol C4-demethylation complex > sterone ketoreductase component SKR (13):
- Sspon.02G0023840-1A
- Sspon.02G0016590-2C
- Sspon.01G0019380-1A
- Sspon.01G0054900-1C
- Sspon.01G0057140-1C
- Sspon.01G0012220-1A
- Sspon.02G0023730-1A
- Sspon.02G0016590-1A
- Sspon.02G0016590-3D
- Sspon.01G0019380-2C
- Sspon.01G0054900-2D
- Sspon.02G0023730-2D
- Sspon.01G0018910-2B

Lipid metabolism > phytosterol biosynthesis > phytosterol C4-demethylation complex > scaffold protein component ERG28 (10):
- Sspon.06G0027570-1B
- Sspon.07G0012150-2B
- Sspon.07G0012150-1A
- Sspon.02G0032300-3C
- Sspon.06G0035860-1D
- Sspon.06G0031950-2D
- Sspon.07G0012150-3D
- Sspon.02G0032300-2B
- Sspon.02G0032300-1A
- Sspon.06G0031950-1C
